Clusters of the STRING functional association network
Organism: Methylococcus capsulatus str. Bath

Ferritin-like superfamily, and SCO1/SenC: hppA, MCA_RS05855, MCA_RS05860, MCA_RS05865, MCA_RS05870
Formate dehydrogenase complex, and Multiheme cytochrome superfamily: MCA_RS02100, MCA_RS02105, MCA_RS02110, MCA_RS02115, MCA_RS02120
Cytochrome C biogenesis protein transmembrane region , and Transmembrane helix: MCA_RS03955, MCA_RS05390, MCA_RS10290, MCA_RS10295, MCA_RS12860
Di-haem cytochrome c peroxidase, and Copper: MCA_RS01700, MCA_RS08710, mopE, MCA_RS12690, MCA2591, MCA_RS12695
Mostly uncharacterized, incl. Cytochrome P460, and Cytochrome c4-like: MCA2393, ccp, MCA_RS11750, MCA2398, MCA_RS16310, MCA_RS11770, MCA_RS11775, MCA_RS11785, MCA_RS11790, cbbQ, cbbO
Mixed, incl. Cytochrome P460, and Cytochrome c4-like: MCA2393, ccp, MCA_RS11750, MCA2398, MCA_RS16310
Mixed, incl. Superoxide dismutase activity, and Six-bladed beta-propeller, TolB-like: MCA_RS00705, sodB-1, MCA_RS14735, MCA_RS14790, MCA_RS14795, MCA_RS14800
Mostly uncharacterized, incl. Phosphate ion transport, and Polyphosphate metabolic process: MCA_RS00340, MCA_RS00595, cax-1, mdoG-1, MCA_RS00905, MCA_RS00920, MCA_RS00925, MCA_RS00935, MCA_RS02465, MCA0506, MCA_RS04660, MCA_RS04920, MCA_RS04925, MCA_RS04935, MCA_RS04940, MCA_RS05260, MCA_RS05265, MCA_RS05270, pstC, pstA, pstB, phoU1, MCA_RS16815, smbP, MCA_RS05325, mdoG-2, MCA_RS08680, MCA_RS16035, MCA_RS09420, MCA_RS09430, MCA_RS09435, MCA_RS09440, MCA_RS09445, mgtA, MCA_RS09455, MCA_RS09460, MCA_RS09465, ppk, MCA_RS09580, serS, MCA1972, crcB, ppx, blaOXA, phoC, phoU2, cstA, MCA_RS12770, ung, mdoH, MCA_RS15170, mdoG-3, MCA_RS15185, MCA_RS15215, pap
Mixed, incl. Phosphate ion transport, and Polyphosphate metabolic process: MCA_RS00340, MCA_RS00595, MCA_RS00905, MCA_RS00920, MCA_RS00925, MCA_RS00935, MCA_RS04660, MCA_RS04920, MCA_RS04925, MCA_RS04935, MCA_RS04940, MCA_RS05260, MCA_RS05265, MCA_RS05270, pstC, pstA, pstB, phoU1, MCA_RS16815, smbP, MCA_RS05325, MCA_RS16035, MCA_RS09420, MCA_RS09430, MCA_RS09435, MCA_RS09440, MCA_RS09445, mgtA, MCA_RS09455, MCA_RS09460, MCA_RS09465, ppk, MCA_RS09580, serS, MCA1972, crcB, ppx, phoU2, cstA, MCA_RS12770, MCA_RS15215, pap
Mixed, incl. Phosphate ion transport, and Polyphosphate metabolic process: MCA_RS00340, MCA_RS00905, MCA_RS00920, MCA_RS00925, MCA_RS00935, MCA_RS04660, MCA_RS04920, MCA_RS04925, MCA_RS04935, MCA_RS04940, MCA_RS05260, MCA_RS05265, MCA_RS05270, pstC, pstA, pstB, phoU1, MCA_RS16815, smbP, MCA_RS05325, ppk, MCA_RS09580, ppx, phoU2, cstA, MCA_RS12770, MCA_RS15215, pap
Mixed, incl. Phosphate ion transport, and Polyphosphate metabolic process: MCA_RS00340, MCA_RS04660, MCA_RS04920, MCA_RS04925, MCA_RS04935, MCA_RS04940, MCA_RS05260, MCA_RS05265, MCA_RS05270, pstC, pstA, pstB, phoU1, ppk, MCA_RS09580, ppx, phoU2, MCA_RS15215, pap
Phosphate transport, and PBP domain: MCA_RS04660, MCA_RS05260, MCA_RS05265, MCA_RS05270, pstC, pstA, pstB, phoU1, phoU2, MCA_RS15215
Inorganic phosphate transmembrane transporter activity, and PBP domain: MCA_RS04660, pstC, pstA, pstB, MCA_RS15215
Polyphosphate metabolic process, and ATPase, nucleotide binding domain: MCA_RS00340, ppk, MCA_RS09580, ppx, pap
Mixed, incl. NodB homology domain, and Periplasmic binding protein: MCA_RS00905, MCA_RS00920, MCA_RS00925, MCA_RS00935, cstA, MCA_RS12770
Mostly uncharacterized, incl. Magnesium ion transport, and Putative beta-lactamase-inhibitor-like, PepSY-like: MCA_RS16035, MCA_RS09420, MCA_RS09430, MCA_RS09435, MCA_RS09440, MCA_RS09445, mgtA, MCA_RS09455, MCA_RS09460, serS, MCA1972, crcB
Phosphoric diester hydrolase activity, and Coiled coil: MCA_RS16035, MCA_RS09420, MCA_RS09430, MCA_RS09435, MCA_RS09440
Mixed, incl. Glucan biosynthesis protein MdoG/MdoD, and Calcium transport: cax-1, mdoG-1, MCA_RS02465, MCA0506, mdoG-2, MCA_RS08680, blaOXA, phoC, ung, mdoH, MCA_RS15170, mdoG-3, MCA_RS15185
Mixed, incl. Uracil-DNA glycosylase-like, and Glycosyl transferase family 21: ung, mdoH, MCA_RS15170, mdoG-3, MCA_RS15185
Mixed, incl. Protein folding, and Response to heat: rpoH, clpP-1, clpX-1, clpP-2, clpX-2, lon, groES-1, groEL-1, htpG, groEL-2, MCA_RS16725, MCA_RS06440, MCA_RS06445, cdd, MCA_RS06455, merR, MCA_RS06870, groEL-3, groES-2, cbpA, hslR, dnaJ, dnaK, grpE, hrcA, hslV, hslU, MCA_RS12795, hslO, MCA_RS14665, dnaG, rpoD, clpB
Mostly uncharacterized, incl. Iron storage, and Cold shock, CspA: MCA_RS00960, MCA0194, rtcB, MCA_RS00970, MCA_RS00975, MCA_RS00980, MCA_RS00985, MCA_RS00990, bfr-1, MCA_RS03910, MCA_RS03915, bfr-2, bfd, MCA_RS09175, MCA_RS09185, MCA_RS09190, MCA_RS09195, MCA_RS13595, MCA_RS13605
Mixed, incl. Cold shock, CspA, and RNA ligase activity: MCA_RS00960, MCA0194, rtcB, MCA_RS00970, MCA_RS00975, MCA_RS00980, MCA_RS00985, MCA_RS00990, MCA_RS03910, MCA_RS03915
Mixed, incl. RNA ligase activity, and Glycerophospholipid metabolism: MCA_RS00960, MCA0194, rtcB, MCA_RS00970, MCA_RS00975
Protein folding, and ATP-dependent peptidase activity: clpP-1, clpX-1, clpP-2, clpX-2, lon, groES-1, groEL-1, htpG, groEL-2, MCA_RS06445, merR, MCA_RS06870, groEL-3, groES-2, cbpA, hslR, dnaJ, dnaK, grpE, hrcA, hslV, hslU, MCA_RS12795, hslO, clpB
Iron storage, and Small multidrug resistance protein: bfr-1, bfr-2, bfd, MCA_RS13595, MCA_RS13605
Protein folding, and Proteolysis involved in protein catabolic process: lon, groES-1, groEL-1, htpG, groEL-2, MCA_RS06445, merR, MCA_RS06870, groEL-3, groES-2, cbpA, dnaJ, dnaK, grpE, hrcA, hslV, hslU, MCA_RS12795, clpB
Mostly uncharacterized, incl. GtrA-like protein, and Biosynthesis of unsaturated fatty acids: MCA_RS02340, MCA_RS02345, MCA_RS06885, MCA_RS06890, MCA_RS06895, MCA_RS06900, MCA_RS11720, MCA_RS11725, MCA_RS12560, MCA_RS12565, MCA_RS12570, MCA_RS12575
Mixed, incl. Biosynthesis of unsaturated fatty acids, and Domain of unknown function DUF4136: MCA_RS02340, MCA_RS02345, MCA_RS06885, MCA_RS06890, MCA_RS06895, MCA_RS06900
Protein folding: groES-1, groEL-1, htpG, groEL-2, MCA_RS06445, groEL-3, groES-2, cbpA, dnaJ, dnaK, grpE, hrcA, clpB
Mostly uncharacterized, incl. Glycerolipid metabolism, and Von Willebrand factor, type A: dhaL, dhaK, MCA_RS00205, amrA, amrB, amrS, MCA_RS00375, MCA_RS00380, MCA_RS00385, pqiB, MCA_RS01800, MCA_RS02405, MCA_RS02410, MCA0487, MCA_RS02415, MCA_RS05065, MCA_RS05940, MCA_RS06620, MCA_RS07585, MCA_RS07590, sdhE, MCA_RS07610, MCA_RS07620, MCA_RS09035, MCA_RS09040, MCA_RS09045, MCA_RS09050, MCA_RS16025, MCA_RS09060, MCA_RS09065, MCA_RS09070, ndh, MCA_RS09410, MCA_RS10490, MCA_RS10495, MCA_RS10500, MCA_RS10505, MCA_RS10580
Mostly uncharacterized, incl. Von Willebrand factor, type A, and Glycerolipid metabolism: amrA, amrB, amrS, MCA_RS00375, MCA_RS00380, MCA_RS00385, pqiB, MCA_RS01800, MCA_RS05065, MCA_RS06620, MCA_RS07585, MCA_RS07590, sdhE, MCA_RS07610, MCA_RS07620, MCA_RS09035, MCA_RS09040, MCA_RS09045, MCA_RS09050, MCA_RS16025, MCA_RS09060, MCA_RS09065, MCA_RS09070, ndh, MCA_RS09410, MCA_RS10490, MCA_RS10495, MCA_RS10500, MCA_RS10505, MCA_RS10580
Mostly uncharacterized, incl. Von Willebrand factor, type A, and Ysc84 actin-binding domain: MCA_RS07585, MCA_RS07590, sdhE, MCA_RS07610, MCA_RS07620, MCA_RS09035, MCA_RS09040, MCA_RS09045, MCA_RS09050, MCA_RS16025, MCA_RS09060, MCA_RS09065, MCA_RS09070, MCA_RS10490, MCA_RS10495, MCA_RS10500, MCA_RS10505
Mostly uncharacterized, incl. Ysc84 actin-binding domain, and Amide transport: MCA_RS09035, MCA_RS09040, MCA_RS09045, MCA_RS09050, MCA_RS16025, MCA_RS09060, MCA_RS09065, MCA_RS09070, MCA_RS10490, MCA_RS10495, MCA_RS10500, MCA_RS10505
Mixed, incl. ABC transporter, lipoprotein release, LolD-like, and Von Willebrand factor, type A: MCA_RS09040, MCA_RS09045, MCA_RS09050, MCA_RS09060, MCA_RS09065, MCA_RS09070
Stress response: dnaJ, dnaK, grpE, hrcA, clpB
Mixed, incl. Von Willebrand factor, type A, and Chaperone: MCA_RS07585, MCA_RS07590, sdhE, MCA_RS07610, MCA_RS07620
Mixed, incl. Glycerolipid metabolism, and Nucleus: amrA, amrB, amrS, MCA_RS00375, MCA_RS00380, MCA_RS00385, pqiB, MCA_RS01800, MCA_RS05065, MCA_RS06620, ndh, MCA_RS09410, MCA_RS10580
Acyl transferase/acyl hydrolase/lysophospholipase, and Nucleus: amrA, amrB, amrS, MCA_RS00380, MCA_RS00385
Mixed, incl. NAD metabolic process, and ABC-type transport auxiliary lipoprotein component: pqiB, MCA_RS01800, MCA_RS06620, ndh, MCA_RS09410, MCA_RS10580
Mixed, incl. Glycerone kinase activity, and Gfo/Idh/MocA-like oxidoreductase, N-terminal: dhaL, dhaK, MCA_RS00205, MCA_RS02405, MCA_RS02410, MCA0487, MCA_RS02415, MCA_RS05940
